Biotin biosynthesis in Stenotrophomonas koreensis

Class: Cofactor biosynthesis. Proteins placed by automatic annotation (unreviewed entries).

Member: malonyl-[acyl-carrier protein] O-methyltransferase (EC 2.1.1.197). Genes: bioC (ABB25_09485, A0A0R0BV69)
  malonyl-[ACP] + S-adenosyl-L-methionine = malonyl-[ACP] methyl ester + S-adenosyl-L-homocysteine [RHEA:17105]
Member: pimeloyl-[acyl-carrier protein] methyl ester esterase (EC 3.1.1.85). Genes: bioH (ABB25_09490, A0A0R0BUC5)
  6-carboxyhexanoyl-[ACP] methyl ester + H2O = 6-carboxyhexanoyl-[ACP] + methanol + H(+) [RHEA:42700]
